Lipopolysaccharide biosynthesis in Bianquea renquensis
Subsystem of 2763661.3 (emmamglass/ProbioticsAndWomensHealth), a genome-scale metabolic model of Bianquea renquensis. It holds 10 reactions and 8 genes.
The model file names no subsystems; reactions are grouped by the subsystem or pathway that their identifiers have in BiGG, VMH, KEGG or MetaCyc, so a group may be only a fragment of its pathway.
Identifiers like bacc:BRDCF_p905 are KEGG genes, often of other species, which seem to stand in for this genome's matching genes.

1. Udp-2,3-Bis(3-Hydroxytetradecanoyl)Glucosamine:2,3-Bis-(3-Hydroxytetradecanoyl)-Alpha-D-Glucosaminyl-1-Phosphate 2,3-Bis(3-Hydroxytetradecanoyl)-Glucosaminyltransferase, EC 2.4.1.182
   UDP-2,3-bis(3-hydroxytetradecanoyl)glucosamine + Lipid X <-> Lipid A disaccharide + UDP  (cytosol)
   Genes: bacc:BRDCF_p905

2. Endotoxin Synthesis (myristoyl transferase), EC 2.3.1.-
   kdo2-lipid a + ACP <-> Lauroyl-KDO2-lipid IV(A) + Myristoyl-ACP  (cytosol)
   Genes: btrh:F543_17070

3. sedoheptulose 7-phosphate isomerase, EC 5.3.1.28
   Sedoheptulose7-phosphate <-> D-Glycero-D-manno-heptose7-phosphate  (cytosol)
   Genes: csh:Closa_3796

4. D-glycero-D-manno-heptose 7-phosphate kinase, EC 2.7.1.167
   D-Glycero-D-manno-heptose7-phosphate + ATP <-> D-Glycero-D-manno-heptose1-7-bisphosphate + ADP + H+  (cytosol)
   Genes: nap:C3L23_08830

5. D-Glycero-Beta-D-Manno-Heptose 1,7-Bisphosphate 7-Phosphohydrolase, EC 3.1.3.82
   H2O + D-Glycero-D-manno-heptose1-7-bisphosphate <-> Phosphate + D-Glycero-D-manno-heptose1-phosphate  (cytosol)
   Genes: ptu:PTUN_a3543

6. D-glycero-D-manno-hepose 1-phosphate adenyltransferase, EC 2.7.7.70
   D-Glycero-D-manno-heptose1-phosphate + ATP -> ADP-D-glycero-D-manno-heptose + PPi  (cytosol)
   Genes: nap:C3L23_08830 or sted:SPTER_34680

7. D-glycero-alpha-D-manno-heptose 7-phosphate aldose-ketose-isomerase, EC 5.3.1.28
   Sedoheptulose7-phosphate <-> (5R)-5-[(1R)-1-hydroxy-2-(phosphonatooxy)ethyl]-alpha-D-lyxopyranose  (cytosol)
   Genes: csh:Closa_3796

8. 3-Deoxy-Manno-Octulosonate-8-Phosphatase, EC 3.1.3.45
   3-Deoxy-D-manno-octulosonate8-phosphate + H2O -> Phosphate + KDO  (cytosol)
   Genes: xtw:AB672_08380

9. CTP:3-deoxy-D-manno-octulosonate cytidylyltransferase, EC 2.7.7.38
   CTP + KDO -> CMP-KDO + PPi + H+  (cytosol)
   Genes: amij:EQM06_01035

10. D-Glycero-Alpha-D-Manno-Heptose 1,7-Bisphosphate 7-Phosphohydrolase, EC 3.1.3.83
   (5R)-5-[(1R)-1-hydroxy-2-(phosphonatooxy)ethyl]-1-O-phosphonato-alpha-D-lyxopyranose + H2O <-> 1-O-phosphonato-D-glycero-alpha-D-manno-heptopyranose + Phosphate  (cytosol)
   Genes: ptu:PTUN_a3543

Genes: bacc:BRDCF_p905, btrh:F543_17070, nap:C3L23_08830, sted:SPTER_34680, csh:Closa_3796, amij:EQM06_01035, xtw:AB672_08380, ptu:PTUN_a3543